L-tryptophan biosynthesis in Lysobacter dokdonensis DS-58

Class: Amino-acid biosynthesis. Proteins placed by automatic annotation (unreviewed entries).

Sub-pathway: L-tryptophan from chorismate
Step 1 of 5: anthranilate synthase (EC 4.1.3.27). Genes: trpE (LF41_2225, A0A0A2WJT5)
  chorismate + L-glutamine = anthranilate + pyruvate + L-glutamate + H(+) [RHEA:21732]
Step 2 of 5: anthranilate phosphoribosyltransferase (EC 2.4.2.18). Genes: trpD (LF41_2182, A0A0A2WP06)
  N-(5-phospho-beta-D-ribosyl)anthranilate + diphosphate = 5-phospho-alpha-D-ribose 1-diphosphate + anthranilate [RHEA:11768]
Step 3 of 5: phosphoribosylanthranilate isomerase (EC 5.3.1.24). Genes: trpF (LF41_2831, A0A0A2WKF8)
  N-(5-phospho-beta-D-ribosyl)anthranilate = 1-(2-carboxyphenylamino)-1-deoxy-D-ribulose 5-phosphate [RHEA:21540]
Step 4 of 5: indole-3-glycerol-phosphate synthase (EC 4.1.1.48). Genes: trpC (LF41_2180, A0A0A2WJN0)
  1-(2-carboxyphenylamino)-1-deoxy-D-ribulose 5-phosphate + H(+) = (1S,2R)-1-C-(indol-3-yl)glycerol 3-phosphate + CO2 + H2O [RHEA:23476]
Step 5 of 5: tryptophan synthase (EC 4.2.1.20). Genes: trpB (LF41_2832, A0A0A2WHE4), trpA (LF41_2834, A0A0A2WLR7)
  (1S,2R)-1-C-(indol-3-yl)glycerol 3-phosphate + L-serine = D-glyceraldehyde 3-phosphate + L-tryptophan + H2O [RHEA:10532]
